GDP-alpha-D-mannose biosynthesis in Crenothrix polyspora

Class: Nucleotide-sugar biosynthesis. Proteins placed by automatic annotation (unreviewed entries).

Sub-pathway: GDP-alpha-D-mannose from alpha-D-mannose 1-phosphate (GTP route)
Step 1 of 1: mannose-1-phosphate guanylyltransferase (EC 2.7.7.13). Genes: cpsB (CRENPOLYSF2_1740004, A0A1R4H2Y2), cpsB (CRENPOLYSF1_540012, A0A1R4HEE2)
  alpha-D-mannose 1-phosphate + GTP + H(+) = GDP-alpha-D-mannose + diphosphate [RHEA:15229]
